Organism: Gemmatirosa kalamazoonensis KBS708, genome GCF_000522985.1 (Other_Bacteria); 1 of 17 orthologous groups of one pathway present.

- Ycf3, Photosystem I assembly protein Ycf3, contains TPR repeats (COG5713): J421_RS07215 (WP_025410502.1, 839 aa), J421_RS29055 (WP_158508972.1, 1026 aa)
Not found in this genome: PsaA (COG5701), PsaB (COG5702), PsaC (COG5703), PsaD (COG5704), PsaE (COG5705), PsaF (COG5706), PsaI (COG5707), PsaJ (COG5708), PsaK (COG5709), PsaL (COG5710), PsaM (COG5711), Ycf4 (COG5712), Ycf37 (COG5714), Ycf33 (COG5715), LHCA5 (COG5743), PsaX (COG5745)

Pathway or system: Photosystem I.
